Organism: Triticum dicoccoides
Source: MapMan bin assignment (PLAZA 5.0)

Genes assigned to this bin (2):
- LOC119330608 (U3 small nucleolar ribonucleoprotein protein IMP4-like)
- LOC119338082 (U3 small nucleolar ribonucleoprotein protein IMP4-like)

MapMan bin: Protein biosynthesis > ribosome biogenesis > small ribosomal subunit (SSU) > SSU processome > pre-40S ribosomal subunit nuclear assembly > MPP10 module > assembly factor (Imp4)
Identifier: 17.1.3.2.1.1.2
Parent bin: Protein biosynthesis > ribosome biogenesis > small ribosomal subunit (SSU) > SSU processome > pre-40S ribosomal subunit nuclear assembly > MPP10 module
